MapMan bin: Amino acid metabolism > biosynthesis > aspartate family > asparagine > glutamine-dependent asparagine synthetase
Species: Brachypodium distachyon
Database: MapMan bin assignment (PLAZA 5.0)
Identifier: 4.1.2.1.1
Parent bin: Amino acid metabolism > biosynthesis > aspartate family > asparagine

Genes assigned to this bin (3):
- LOC100830419 (asparagine synthetase [glutamine-hydrolyzing] 2)
- LOC100830770 (asparagine synthetase [glutamine-hydrolyzing] 1)
- LOC100839462 (asparagine synthetase [glutamine-hydrolyzing])
